Response to Aluminum stress

Organism: Capsicum annuum
Source: Plant Reactome R-CAN-9639136; GO: response to aluminum ion (GO:0010044)

Inferred computationally, by protein orthology, from the curated rice pathway; names of forms and residue numbers follow that pathway's proteins.

Parent pathway: Response to heavy metals

Steps (the source gives no order; links and order are inferred where one step's product is used by another):

Step 1: Influx of Al3+
Equation: Al3+ [extracellular region] → Al3+ [cytosol]
Catalyst: Homologues of NRAMP1 [plasma membrane], aluminum ion transmembrane transporter activity
Where:
  Al3+ = aluminium(3+)
  Homologues of NRAMP1 = any of T459_12276, T459_12349
Leads to: step 2

Step 2: Sequesteration of Al
Equation: Al3+ [cytosol] → Al3+ [plant-type vacuole lumen]
Catalyst: T459_30841 [plant-type vacuole membrane], ABC-type transporter activity

Step 3: Efflux of UDP-Glucose
Equation: UDP-Glc [cytosol] → UDP-Glc [extracellular region]
Catalyst: STAR1:STAR2 [plasma membrane], UDP-glucose transmembrane transporter activity
Where:
  UDP-Glc = UDP-alpha-D-glucose(2-)
  STAR1:STAR2 = complex of Homologues of STAR1, T459_25725
  Homologues of STAR1 = any of LOC107862073, LOC107875992

Step 4: Influx of Mg++
Equation: Mg2+ [extracellular region] → Mg2+ [cytosol]
Catalyst: T459_32250 [plasma membrane], magnesium ion transmembrane transporter activity

Members (7): LOC107862073, LOC107875992, T459_12276, T459_12349, T459_25725, T459_30841, T459_32250